One subsystem of 16bestgem Ascophyllum nodosum MALE, a genome-scale metabolic model of Ascophyllum nodosum: 8 reactions and 4 genes.

1. 6-phytase
   phytate + H2O -> D-myo-inositol (1,2,3,4,5)-pentakisphosphate + phosphate  (cytosol)
   Genes: (A_nodosum_M_contig13_45_1 and A_nodosum_M_contig13_38_1) or (A_nodosum_M_contig231_21_1) or (A_nodosum_M_contig1318_17_1)

2. RXN-7301
   D-myo-inositol (1,2,3,4,5)-pentakisphosphate + H2O -> D-myo-inositol (1,2,3,4) tetrakisphosphate + phosphate  (cytosol)
   Genes: (A_nodosum_M_contig231_21_1) or (A_nodosum_M_contig13_45_1 and A_nodosum_M_contig13_38_1) or (A_nodosum_M_contig1318_17_1)

3. RXN-7302
   D-myo-inositol (1,2,3,4) tetrakisphosphate + H2O -> D-myo-inositol (1,2,3) trisphosphate + phosphate  (cytosol)
   Genes: (A_nodosum_M_contig231_21_1) or (A_nodosum_M_contig13_45_1 and A_nodosum_M_contig13_38_1) or (A_nodosum_M_contig1318_17_1)

4. RXN-7250
   D-myo-inositol (1,2,3) trisphosphate + H2O -> D-myo-inositol (1,2) bisphosphate + phosphate  (cytosol)
   Genes: (A_nodosum_M_contig231_21_1) or (A_nodosum_M_contig13_45_1 and A_nodosum_M_contig13_38_1) or (A_nodosum_M_contig1318_17_1)

5. RXN-7246
   D-myo-inositol (1,2) bisphosphate + H2O -> 1D-myo-inositol 2-monophosphate + phosphate  (cytosol)
   Genes: (A_nodosum_M_contig231_21_1) or (A_nodosum_M_contig13_45_1 and A_nodosum_M_contig13_38_1) or (A_nodosum_M_contig1318_17_1)

6. RXN-7303
   H2O + D-myo-inositol (1,2,3,4) tetrakisphosphate -> D-myo-inositol (2,3,4) trisphosphate + phosphate  (cytosol)
   Genes: (A_nodosum_M_contig231_21_1) or (A_nodosum_M_contig13_45_1 and A_nodosum_M_contig13_38_1) or (A_nodosum_M_contig1318_17_1)

7. RXN-7304
   D-myo-inositol (2,3,4) trisphosphate + H2O -> D-myo-inositol (2,4) bisphosphate + phosphate  (cytosol)
   Genes: (A_nodosum_M_contig231_21_1) or (A_nodosum_M_contig13_45_1 and A_nodosum_M_contig13_38_1) or (A_nodosum_M_contig1318_17_1)

8. RXN-7305
   D-myo-inositol (2,4) bisphosphate + H2O -> 1D-myo-inositol 2-monophosphate + phosphate  (cytosol)
   Genes: (A_nodosum_M_contig231_21_1) or (A_nodosum_M_contig13_45_1 and A_nodosum_M_contig13_38_1) or (A_nodosum_M_contig1318_17_1)

Genes: A_nodosum_M_contig13_45_1, A_nodosum_M_contig13_38_1, A_nodosum_M_contig231_21_1, A_nodosum_M_contig1318_17_1

Subsystem: phytate degradation II